L-lysine degradation via saccharopine pathway in Thauera aromatica K172

Class: Amino-acid degradation. Proteins placed by automatic annotation (unreviewed entries).

Sub-pathway: glutaryl-CoA from L-lysine
Step 6 of 6: dihydrolipoyllysine-residue succinyltransferase (EC 2.3.1.61). Genes: Tharo_1486 (A0A2R4BM77)
  N(6)-[(R)-dihydrolipoyl]-L-lysyl-[protein] + succinyl-CoA = N(6)-[(R)-S(8)-succinyldihydrolipoyl]-L-lysyl-[protein] + CoA [RHEA:15213]
